Quorum sensing - Ruegeria sp. THAF33
KEGG pathway rut02024
Organism: Ruegeria sp. THAF33 (Prokaryotes > Bacteria > Alphaproteobacteria > Ruegeria)
Projected from a reference pathway through KEGG orthologs, so not all of it need apply to this organism.
Class: Cellular Processes > Cellular community - prokaryotes

Quorum sensing (QS) is a regulatory system that allows bacteria to share information about cell density and adjust gene expression accordingly. All QS bacteria produce and release chemical signal molecules called autoinducers (AIs) that increase in concentration as a function of cell density. The most commonly studied AIs belong to one of the following three categories: acylated homoserine lactones, also referred to as AI-1, used by Gram-negative bacteria; peptide signals, used by Gram-positive bacteria; and AI-2, used by both Gram-negative and Gram-positive bacteria. QS can be divided into at least 4 steps: production of AIs by the bacterial cell; release of AIs, either actively or passively, into the surrounding environment; recognition of AIs by specific receptors; and leading to changes in gene regulation once they exceed a threshold concentration. The processes controlled by QS include virulence, competence, conjugation, antibiotic production, motility, sporulation, and biofilm formation.

[Interactions and regulation (reference wiring, genes placed by orthology)]
- lasI1 is linked to vjbR1 via N-Hexanoyl-L-homoserine lactone/N-Heptanoylhomoserine lactone/N-Octanoyl-L-homoserine lactone.
- vjbR1 induces expression of lasI1.
- crp1/crp2 induces expression of zur.

[Genes]
- hfq (FIU92_08550): RNA-binding protein Hfq [K03666]
- trpE (FIU92_08240): Anthranilate synthase component 1 [K01657; EC 4.1.3.27]
- trpG (FIU92_08250): Anthranilate synthase component 2 [K01658; EC 4.1.3.27]
- aroH (FIU92_07650): Phospho-2-dehydro-3-deoxyheptonate aldolase [K01626; EC 2.5.1.54]
- luxR1 (FIU92_07560): Transcriptional activator protein LuxR [K07782]
- lasI1 (FIU92_01425): Acyl-homoserine-lactone synthase [K20249; EC 2.3.1.184]
- vjbR1 (FIU92_01420): HTH-type quorum sensing-dependent transcriptional regulator VjbR [K25873]
- FIU92_06590: hypothetical protein [K02055]
- sugB2 (FIU92_06600): Trehalose transport system permease protein SugB [K02053]
- potB1 (FIU92_06595): Spermidine/putrescine transport system permease protein PotB [K02054]
- potA2 (FIU92_06585): Spermidine/putrescine import ATP-binding protein PotA [K02052]
- FIU92_05020: Receptor family ligand binding region [K01999]
- FIU92_16125: hypothetical protein [K01999]
- FIU92_22555: hypothetical protein [K01999]
- FIU92_07670: hypothetical protein [K01999]
- braC2 (FIU92_13485): Leucine-, isoleucine-, valine-, threonine-, and alanine-binding protein precursor [K01999]
- braC1 (FIU92_07435): Leucine-, isoleucine-, valine-, threonine-, and alanine-binding protein precursor [K01999]
- livH1 (FIU92_05025): High-affinity branched-chain amino acid transport system permease protein LivH [K01997]
- livH2 (FIU92_07460): High-affinity branched-chain amino acid transport system permease protein LivH [K01997]
- livH5 (FIU92_16140): High-affinity branched-chain amino acid transport system permease protein LivH [K01997]
- livH7 (FIU92_22550): High-affinity branched-chain amino acid transport system permease protein LivH [K01997]
- livH3 (FIU92_07690): High-affinity branched-chain amino acid transport system permease protein LivH [K01997]
- livH4 (FIU92_13480): High-affinity branched-chain amino acid transport system permease protein LivH [K01997]
- FIU92_07695: leucine/isoleucine/valine transporter permease subunit [K01998]
- rbsC1 (FIU92_05030): Ribose transport system permease protein RbsC [K01998]
- FIU92_07455: leucine/isoleucine/valine transporter permease subunit [K01998]
- FIU92_16130: leucine/isoleucine/valine transporter permease subunit [K01998]
- FIU92_22545: leucine/isoleucine/valine transporter permease subunit [K01998]
- lptB2 (FIU92_07450): Lipopolysaccharide export system ATP-binding protein LptB [K01995]
- lptB5 (FIU92_16145): Lipopolysaccharide export system ATP-binding protein LptB [K01995]
- lptB7 (FIU92_22540): Lipopolysaccharide export system ATP-binding protein LptB [K01995]
- lptB3 (FIU92_07675): Lipopolysaccharide export system ATP-binding protein LptB [K01995]
- lptB4 (FIU92_13470): Lipopolysaccharide export system ATP-binding protein LptB [K01995]
- livF3 (FIU92_07680): High-affinity branched-chain amino acid transport ATP-binding protein LivF [K01996]
- livF4 (FIU92_13465): High-affinity branched-chain amino acid transport ATP-binding protein LivF [K01996]
- livF1 (FIU92_05040): High-affinity branched-chain amino acid transport ATP-binding protein LivF [K01996]
- livF2 (FIU92_07445): High-affinity branched-chain amino acid transport ATP-binding protein LivF [K01996]
- livF5 (FIU92_16120): High-affinity branched-chain amino acid transport ATP-binding protein LivF [K01996]
- livF7 (FIU92_22535): High-affinity branched-chain amino acid transport ATP-binding protein LivF [K01996]
- Y2-aiiA2 (FIU92_00175): N-acyl homoserine lactonase [K13075; EC 3.1.1.81]
- FIU92_20280: hypothetical protein [K20276]
- FIU92_07440: Long-chain-fatty-acid--CoA ligase FadD15 [K01897; EC 6.2.1.3]
- FIU92_16150: Long-chain-fatty-acid--CoA ligase FadD15 [K01897; EC 6.2.1.3]
- crp1 (FIU92_05505): cAMP receptor protein [K10914]
- crp2 (FIU92_08035): cAMP-activated global transcriptional regulator CRP [K10914]
- zur (FIU92_18375): Zinc uptake regulation protein [K09823]
- ribA (FIU92_14590): GTP cyclohydrolase-2 [K01497; EC 3.5.4.25]
- ribD (FIU92_05285): Riboflavin biosynthesis protein RibD [K11752; EC 3.5.4.26, 1.1.1.193]
- FIU92_11640: hypothetical protein [K09936]
- hbpA1 (FIU92_05885): Heme-binding protein A precursor [K02035]
- hbpA2 (FIU92_06455): Heme-binding protein A precursor [K02035]
- oppA1 (FIU92_08470): Periplasmic oligopeptide-binding protein precursor [K02035]
- gsiB1 (FIU92_11145): Glutathione-binding protein GsiB precursor [K02035]
- hbpA3 (FIU92_12045): Heme-binding protein A precursor [K02035]
- gsiB2 (FIU92_15530): Glutathione-binding protein GsiB precursor [K02035]
- FIU92_03020: putative ABC transporter-binding protein precursor [K02035]
- nikA (FIU92_17400): Nickel-binding periplasmic protein precursor [K02035]
- gsiC2 (FIU92_05900): Glutathione transport system permease protein GsiC [K02033]
- gsiC3 (FIU92_06450): Glutathione transport system permease protein GsiC [K02033]
- gsiC4 (FIU92_11150): Glutathione transport system permease protein GsiC [K02033]
- gsiC5 (FIU92_12050): Glutathione transport system permease protein GsiC [K02033]
- gsiC6 (FIU92_15520): Glutathione transport system permease protein GsiC [K02033]
- gsiC1 (FIU92_03015): Glutathione transport system permease protein GsiC [K02033]
- nikC (FIU92_05905): Nickel transport system permease protein NikC [K02034]
- gsiD1 (FIU92_06445): Glutathione transport system permease protein GsiD [K02034]
- oppC (FIU92_11155): Oligopeptide transport system permease protein OppC [K02034]
- ddpC (FIU92_12055): putative D,D-dipeptide transport system permease protein DdpC [K02034]
- gsiD2 (FIU92_15515): Glutathione transport system permease protein GsiD [K02034]
- dppC1 (FIU92_03010): Dipeptide transport system permease protein DppC [K02034]
- gsiA2 (FIU92_06440): Glutathione import ATP-binding protein GsiA [K02031, K02032]
- gsiA4 (FIU92_12060): Glutathione import ATP-binding protein GsiA [K02031, K02032]
- gsiA6 (FIU92_15510): Glutathione import ATP-binding protein GsiA [K02031, K02032]
- gsiA1 (FIU92_03025): Glutathione import ATP-binding protein GsiA [K02031, K02032]
- nikD (FIU92_05890): Nickel import ATP-binding protein NikD [K02031]
- gsiA3 (FIU92_11140): Glutathione import ATP-binding protein GsiA [K02031]
- yidC (FIU92_01820): Membrane protein insertase YidC [K03217]
- FIU92_14145: preprotein translocase subunit SecE [K03073]
- secG (FIU92_05415): Protein-export membrane protein SecG [K03075]
- FIU92_01715: preprotein translocase subunit SecY [K03076]
- FIU92_09795: preprotein translocase subunit YajC [K03210]
- FIU92_16175: preprotein translocase subunit SecA [K03070; EC 7.4.2.8]
- ftsY (FIU92_05520): Signal recognition particle receptor FtsY [K03110]
- secB (FIU92_16490): Protein-export protein SecB [K03071]
- ffh (FIU92_02465): Signal recognition particle protein [K03106; EC 3.6.5.4]
- FIU92_04935: Lanthionine synthetase C-like protein [K20483; EC 3.13.2.4]
